Clusters of the STRING functional association network
Organism: Chondrus crispus
Each line gives the genes, then the name.

R7Q3D5_CHOCR, R7Q4G3_CHOCR, R7Q514_CHOCR, R7Q5S4_CHOCR, R7Q6L9_CHOCR, R7Q6N0_CHOCR, R7Q7Q9_CHOCR, R7Q832_CHOCR, R7Q842_CHOCR, R7Q992_CHOCR, R7Q9X1_CHOCR, R7QA71_CHOCR, R7QAV8_CHOCR, R7QAY9_CHOCR, R7QB56_CHOCR, R7QC53_CHOCR, R7QCF6_CHOCR, R7QCH6_CHOCR, R7QEY9_CHOCR, R7QEZ2_CHOCR, R7QF42_CHOCR, R7QFQ6_CHOCR, R7QG39_CHOCR, R7QI65_CHOCR, R7QIU5_CHOCR, R7QIZ6_CHOCR, R7QJ85_CHOCR, R7QJM8_CHOCR, R7QL98_CHOCR, R7QM04_CHOCR, R7QMM1_CHOCR, R7QNV9_CHOCR, R7QP01_CHOCR, R7QP51_CHOCR, R7QPP7_CHOCR, R7QQ94_CHOCR, R7QQ95_CHOCR, R7QQA2_CHOCR, R7QQJ0_CHOCR, R7QQL9_CHOCR, R7QQP7_CHOCR, R7QQY9_CHOCR, R7QQZ3_CHOCR, R7QR14_CHOCR, R7QRL9_CHOCR, R7QRM9_CHOCR, R7QUA8_CHOCR, S0F357_CHOCR -> Mixed, incl. Microbody membrane, and Sel1-like repeat
R7Q3D5_CHOCR, R7Q5S4_CHOCR, R7Q6L9_CHOCR, R7Q6N0_CHOCR, R7Q832_CHOCR, R7Q842_CHOCR, R7Q992_CHOCR, R7Q9X1_CHOCR, R7QA71_CHOCR, R7QB56_CHOCR, R7QC53_CHOCR, R7QCF6_CHOCR, R7QCH6_CHOCR, R7QEZ2_CHOCR, R7QF42_CHOCR, R7QFQ6_CHOCR, R7QG39_CHOCR, R7QI65_CHOCR, R7QIZ6_CHOCR, R7QMM1_CHOCR, R7QP01_CHOCR, R7QP51_CHOCR, R7QQ94_CHOCR, R7QQ95_CHOCR, R7QQJ0_CHOCR, R7QQL9_CHOCR, R7QQP7_CHOCR, R7QQZ3_CHOCR, R7QR14_CHOCR, R7QRL9_CHOCR, R7QRM9_CHOCR, R7QUA8_CHOCR, S0F357_CHOCR -> Mixed, incl. Microbody membrane, and FAS1 domain
R7Q5S4_CHOCR, R7Q6L9_CHOCR, R7Q6N0_CHOCR, R7Q832_CHOCR, R7Q842_CHOCR, R7Q992_CHOCR, R7QA71_CHOCR, R7QB56_CHOCR, R7QC53_CHOCR, R7QCF6_CHOCR, R7QCH6_CHOCR, R7QF42_CHOCR, R7QFQ6_CHOCR, R7QG39_CHOCR, R7QI65_CHOCR, R7QIZ6_CHOCR, R7QP01_CHOCR, R7QP51_CHOCR, R7QQ94_CHOCR, R7QQ95_CHOCR, R7QQJ0_CHOCR, R7QQL9_CHOCR, R7QQP7_CHOCR, R7QQZ3_CHOCR, R7QR14_CHOCR, R7QRM9_CHOCR, R7QUA8_CHOCR, S0F357_CHOCR -> Mixed, incl. Microbody membrane, and FAS1 domain
R7Q5S4_CHOCR, R7Q6L9_CHOCR, R7Q6N0_CHOCR, R7Q832_CHOCR, R7Q992_CHOCR, R7QA71_CHOCR, R7QB56_CHOCR, R7QC53_CHOCR, R7QCF6_CHOCR, R7QCH6_CHOCR, R7QF42_CHOCR, R7QFQ6_CHOCR, R7QG39_CHOCR, R7QI65_CHOCR, R7QIZ6_CHOCR, R7QP01_CHOCR, R7QP51_CHOCR, R7QQ95_CHOCR, R7QQJ0_CHOCR, R7QQL9_CHOCR, R7QQP7_CHOCR, R7QQZ3_CHOCR, S0F357_CHOCR -> Microbody membrane, and Mpv17/PMP22
R7Q5S4_CHOCR, R7Q6L9_CHOCR, R7Q6N0_CHOCR, R7Q992_CHOCR, R7QA71_CHOCR, R7QC53_CHOCR, R7QCF6_CHOCR, R7QCH6_CHOCR, R7QF42_CHOCR, R7QFQ6_CHOCR, R7QG39_CHOCR, R7QI65_CHOCR, R7QIZ6_CHOCR, R7QP01_CHOCR, R7QQ95_CHOCR, R7QQJ0_CHOCR, R7QQZ3_CHOCR, S0F357_CHOCR -> Microbody membrane, and Mpv17/PMP22
R7Q6L9_CHOCR, R7Q992_CHOCR, R7QA71_CHOCR, R7QC53_CHOCR, R7QCF6_CHOCR, R7QCH6_CHOCR, R7QF42_CHOCR, R7QG39_CHOCR, R7QI65_CHOCR, R7QIZ6_CHOCR, R7QP01_CHOCR, R7QQJ0_CHOCR -> Protein targeting to peroxisome, and Mpv17/PMP22
R7Q6L9_CHOCR, R7Q992_CHOCR, R7QC53_CHOCR, R7QCH6_CHOCR, R7QI65_CHOCR, R7QQJ0_CHOCR -> Protein targeting to peroxisome
R7QAV8_CHOCR, R7QAY9_CHOCR, R7QJ85_CHOCR, R7QJM8_CHOCR, R7QL98_CHOCR, R7QM04_CHOCR, R7QNV9_CHOCR, R7QPP7_CHOCR, R7QQA2_CHOCR, R7QQY9_CHOCR -> Enzyme-substrate adaptor activity, and Sel1-like repeat
R7QAY9_CHOCR, R7QJ85_CHOCR, R7QJM8_CHOCR, R7QQA2_CHOCR, R7QQY9_CHOCR -> Enzyme-substrate adaptor activity, and Glycoprotein catabolic process
R7Q2P7_CHOCR, R7Q3F0_CHOCR, R7Q523_CHOCR, R7Q668_CHOCR, R7Q6R6_CHOCR, R7Q728_CHOCR, R7Q8V2_CHOCR, R7Q927_CHOCR, R7QD20_CHOCR, R7QEZ7_CHOCR, R7QHE0_CHOCR, R7QK23_CHOCR, R7QK93_CHOCR, R7QKD0_CHOCR, R7QKN1_CHOCR, R7QLE5_CHOCR, R7QMX2_CHOCR, R7QNN0_CHOCR, R7QP23_CHOCR, R7QPQ7_CHOCR, R7QQE7_CHOCR, R7QRF9_CHOCR, R7QTC2_CHOCR, R7QUC8_CHOCR, R7QUM2_CHOCR -> Sel1-like repeat
R7Q523_CHOCR, R7Q668_CHOCR, R7Q728_CHOCR, R7Q8V2_CHOCR, R7Q927_CHOCR, R7QD20_CHOCR, R7QEZ7_CHOCR, R7QHE0_CHOCR, R7QK23_CHOCR, R7QK93_CHOCR, R7QKD0_CHOCR, R7QKN1_CHOCR, R7QLE5_CHOCR, R7QMX2_CHOCR, R7QNN0_CHOCR, R7QP23_CHOCR, R7QPQ7_CHOCR, R7QQE7_CHOCR, R7QRF9_CHOCR, R7QUM2_CHOCR -> Sel1-like repeat
R7Q523_CHOCR, R7Q668_CHOCR, R7Q728_CHOCR, R7Q8V2_CHOCR, R7Q927_CHOCR, R7QHE0_CHOCR, R7QK23_CHOCR, R7QK93_CHOCR, R7QLE5_CHOCR, R7QMX2_CHOCR, R7QNN0_CHOCR, R7QP23_CHOCR, R7QPQ7_CHOCR, R7QRF9_CHOCR, R7QUM2_CHOCR -> Sel1-like repeat
R7Q523_CHOCR, R7Q728_CHOCR, R7QHE0_CHOCR, R7QK93_CHOCR, R7QLE5_CHOCR, R7QNN0_CHOCR, R7QP23_CHOCR, R7QPQ7_CHOCR, R7QRF9_CHOCR, R7QUM2_CHOCR -> Sel1-like repeat
R7QHE0_CHOCR, R7QK93_CHOCR, R7QLE5_CHOCR, R7QPQ7_CHOCR, R7QUM2_CHOCR -> Sel1-like repeat
R7Q5H3_CHOCR, R7Q6T2_CHOCR, R7Q854_CHOCR, R7Q8Z4_CHOCR, R7Q957_CHOCR, R7QAE2_CHOCR, R7QBL3_CHOCR, R7QEP1_CHOCR, R7QGJ1_CHOCR, R7QHI5_CHOCR, R7QIS7_CHOCR, R7QLK5_CHOCR, R7QMN2_CHOCR, R7QMU1_CHOCR, R7QNT3_CHOCR, R7QQ02_CHOCR, R7QSK4_CHOCR, R7QTD5_CHOCR -> Mitochondrial carrier protein, and Molybdate ion transport
R7Q5H3_CHOCR, R7Q6T2_CHOCR, R7Q854_CHOCR, R7Q957_CHOCR, R7QBL3_CHOCR, R7QGJ1_CHOCR, R7QIS7_CHOCR, R7QMN2_CHOCR, R7QMU1_CHOCR, R7QNT3_CHOCR, R7QQ02_CHOCR, R7QSK4_CHOCR -> Mitochondrial carrier protein, and Monocarboxylic acid transport
R7Q5H3_CHOCR, R7Q957_CHOCR, R7QIS7_CHOCR, R7QMN2_CHOCR, R7QMU1_CHOCR, R7QNT3_CHOCR, R7QSK4_CHOCR -> Mitochondrial carrier protein, and NAD/FAD transporter SLC25A32-like
R7Q6T2_CHOCR, R7Q854_CHOCR, R7QBL3_CHOCR, R7QGJ1_CHOCR, R7QQ02_CHOCR -> Mitochondrial carrier protein, and Monocarboxylic acid transport
R7QAE2_CHOCR, R7QEP1_CHOCR, R7QHI5_CHOCR, R7QLK5_CHOCR, R7QTD5_CHOCR -> Molybdate ion transport, and S-adenosyl-L-methionine transport
R7Q5Y0_CHOCR, R7Q8X4_CHOCR, R7Q8X9_CHOCR, R7QDS8_CHOCR, R7QG16_CHOCR, R7QGC7_CHOCR, R7QI31_CHOCR, R7QI63_CHOCR, R7QIQ5_CHOCR, R7QJD6_CHOCR, R7QJJ5_CHOCR, R7QL60_CHOCR, R7QSQ0_CHOCR, R7QUM0_CHOCR, S0F2V4_CHOCR -> Mixed, incl. Copine, and Ribonuclease H2 complex
R7Q5Y0_CHOCR, R7Q8X4_CHOCR, R7QG16_CHOCR, R7QI31_CHOCR, R7QI63_CHOCR, R7QIQ5_CHOCR, R7QJD6_CHOCR, R7QL60_CHOCR, R7QSQ0_CHOCR, S0F2V4_CHOCR -> Copine, and Ribonuclease H2 complex
R7Q8X4_CHOCR, R7QI31_CHOCR, R7QIQ5_CHOCR, R7QL60_CHOCR, R7QSQ0_CHOCR -> Ribonuclease H2 complex, and HD domain
R7Q0F6_CHOCR, R7Q0S0_CHOCR, R7QAR0_CHOCR, R7QAT3_CHOCR, R7QBC9_CHOCR, R7QCD6_CHOCR, R7QE66_CHOCR, R7QF72_CHOCR, R7QGX4_CHOCR, R7QH08_CHOCR, R7QHU2_CHOCR, R7QK83_CHOCR, R7QKH8_CHOCR, R7QLT5_CHOCR, R7QMK0_CHOCR, R7QNU0_CHOCR, R7QR06_CHOCR, R7QUF6_CHOCR, R7QV33_CHOCR -> Mixed, incl. N-terminal protein amino acid acetylation, and N-acetyltransferase activity
R7QAR0_CHOCR, R7QE66_CHOCR, R7QH08_CHOCR, R7QHU2_CHOCR, R7QLT5_CHOCR, R7QMK0_CHOCR, R7QNU0_CHOCR, R7QR06_CHOCR, R7QUF6_CHOCR, R7QV33_CHOCR -> N-terminal protein amino acid acetylation, and Acetyltransferase (GNAT) domain
R7QH08_CHOCR, R7QLT5_CHOCR, R7QMK0_CHOCR, R7QNU0_CHOCR, R7QV33_CHOCR -> N-terminal protein amino acid acetylation, and Histone H4 acetylation
R7QAR0_CHOCR, R7QE66_CHOCR, R7QHU2_CHOCR, R7QR06_CHOCR, R7QUF6_CHOCR -> NatC complex, and Acetyltransferase (GNAT) domain
R7Q0F6_CHOCR, R7Q0S0_CHOCR, R7QAT3_CHOCR, R7QGX4_CHOCR, R7QK83_CHOCR, R7QKH8_CHOCR -> Mixed, incl. Rhodanase C-terminal, and Protein of unknown function DUF2039
R7Q5V9_CHOCR, R7QA22_CHOCR, R7QB86_CHOCR, R7QBF6_CHOCR, R7QBI2_CHOCR, R7QG14_CHOCR, R7QGZ4_CHOCR, R7QMC3_CHOCR, R7QPE1_CHOCR, R7QQ84_CHOCR, R7QTP1_CHOCR, R7QUE4_CHOCR, S0F3X5_CHOCR -> Terpenoid backbone biosynthesis, and Protein O-linked glycosylation
R7Q5V9_CHOCR, R7QA22_CHOCR, R7QBF6_CHOCR, R7QBI2_CHOCR, R7QQ84_CHOCR -> RAS processing, and Peptidase M48
R7QB86_CHOCR, R7QG14_CHOCR, R7QGZ4_CHOCR, R7QMC3_CHOCR, R7QTP1_CHOCR -> Protein O-linked glycosylation, and 3-5 exonuclease
R7Q2I3_CHOCR, R7QE51_CHOCR, R7QFA8_CHOCR, R7QFR9_CHOCR, R7QGZ9_CHOCR, R7QMB5_CHOCR, R7QS92_CHOCR -> Immune system process, and SprT-like
R7Q845_CHOCR, R7QAM1_CHOCR, R7QBH5_CHOCR, R7QFP3_CHOCR, R7QI06_CHOCR, R7QJJ6_CHOCR, R7QLS8_CHOCR, R7QPA3_CHOCR, R7QQA3_CHOCR, R7QUV6_CHOCR -> Mixed, incl. CAP Gly-rich domain, and CARP motif
R7Q845_CHOCR, R7QFP3_CHOCR, R7QLS8_CHOCR, R7QPA3_CHOCR, R7QQA3_CHOCR -> CAP Gly-rich domain, and CARP motif
R7Q260_CHOCR, R7Q3A4_CHOCR, R7Q3Q1_CHOCR, R7Q4P8_CHOCR, R7Q722_CHOCR, R7Q7H9_CHOCR, R7Q7X2_CHOCR, R7Q8S2_CHOCR, R7QAF7_CHOCR, R7QDH2_CHOCR, R7QDQ7_CHOCR, R7QHM6_CHOCR, R7QII3_CHOCR, R7QIL9_CHOCR, R7QLI6_CHOCR, R7QMR1_CHOCR, R7QN40_CHOCR, R7QQB9_CHOCR, R7QSC7_CHOCR, R7QSF0_CHOCR, S0F3I6_CHOCR -> Mixed, incl. Transcription cis-regulatory region binding, and Sulfotransferase activity
R7Q722_CHOCR, R7Q7H9_CHOCR, R7Q7X2_CHOCR, R7QAF7_CHOCR, R7QII3_CHOCR, R7QIL9_CHOCR, R7QLI6_CHOCR, R7QMR1_CHOCR, R7QSC7_CHOCR, R7QSF0_CHOCR, S0F3I6_CHOCR -> Mixed, incl. Sulfotransferase activity, and Homeobox
R7Q7H9_CHOCR, R7Q7X2_CHOCR, R7QAF7_CHOCR, R7QII3_CHOCR, R7QSC7_CHOCR, R7QSF0_CHOCR -> Mixed, incl. Homeobox, and Maintenance of protein localization in organelle
R7Q340_CHOCR, R7Q3D8_CHOCR, R7Q4R9_CHOCR, R7Q866_CHOCR, R7QAH6_CHOCR, R7QD87_CHOCR, R7QEQ5_CHOCR, R7QHJ3_CHOCR, R7QL29_CHOCR, R7QM41_CHOCR -> tRNA surveillance, and This domain is the catalytic domain of ribonuclease II.PUBMED:16806266
R7Q722_CHOCR, R7QIL9_CHOCR, R7QLI6_CHOCR, R7QMR1_CHOCR, S0F3I6_CHOCR -> Sulfotransferase activity, and Enzyme-substrate adaptor activity
R7Q260_CHOCR, R7Q3A4_CHOCR, R7Q3Q1_CHOCR, R7Q4P8_CHOCR, R7Q8S2_CHOCR, R7QDH2_CHOCR, R7QDQ7_CHOCR, R7QHM6_CHOCR, R7QN40_CHOCR, R7QQB9_CHOCR -> Mixed, incl. Nicotinamide salvaging, and Myb domain, plants
R7Q3A4_CHOCR, R7QDH2_CHOCR, R7QDQ7_CHOCR, R7QHM6_CHOCR, R7QN40_CHOCR -> Myb domain, plants, and Regulation of hormone levels
